Reactions with no subsystem in Dictyota dichotoma (part 2 of 12)
Subsystem of 16bestgem Dictyota dichotoma MALE, a genome-scale metabolic model of Dictyota dichotoma. It holds 1052 reactions and 3317 genes.

83. RNA-directed DNA polymerase
   a 2'-deoxyribonucleoside 5'-triphosphate + a deoxyribonucleic acid => diphosphate + a deoxyribonucleic acid  (cytosol)
   Genes: (D_dichotoma_M_contig306_10599_1) or (D_dichotoma_M_contig1868_5596_1) or (D_dichotoma_M_contig71_18008_1) or (D_dichotoma_M_contig3494_11848_1) or (D_dichotoma_M_contig2712_9381_1) or (D_dichotoma_M_contig4299_13858_1 and D_dichotoma_M_contig2049_6549_1) or (D_dichotoma_M_contig4820_14933_1 and D_dichotoma_M_contig5495_16146_1 and D_dichotoma_M_contig1654_4523_1 and D_dichotoma_M_contig1198_1591_1 and D_dichotoma_M_contig5209_15690_1 and D_dichotoma_M_contig832_19137_1 and D_dichotoma_M_contig2024_6439_1 and D_dichotoma_M_contig4812_14921_1 and D_dichotoma_M_contig1732_4945_1 and D_dichotoma_M_contig4043_13272_1 and D_dichotoma_M_contig1434_3180_1 and D_dichotoma_M_contig2668_9191_1 and D_dichotoma_M_contig1631_4411_1 and D_dichotoma_M_contig2935_10151_1 and D_dichotoma_M_contig3004_10438_1 and D_dichotoma_M_contig1920_5878_1 and D_dichotoma_M_contig3669_12309_1 and D_dichotoma_M_contig3590_12093_1 and D_dichotoma_M_contig3455_11747_1 and D_dichotoma_M_contig5749_16547_1 and D_dichotoma_M_contig3202_11072_1 and D_dichotoma_M_contig4352_13991_1 and D_dichotoma_M_contig353_11954_1 and D_dichotoma_M_contig1171_1401_1 and D_dichotoma_M_contig5654_16406_1 and D_dichotoma_M_contig2442_8378_1 and D_dichotoma_M_contig1699_4752_1 and D_dichotoma_M_contig319_11001_1 and D_dichotoma_M_contig1701_4794_1 and D_dichotoma_M_contig583_16678_1 and D_dichotoma_M_contig1959_6043_1 and D_dichotoma_M_contig640_17356_1 and D_dichotoma_M_contig791_18735_1 and D_dichotoma_M_contig890_19675_1 and D_dichotoma_M_contig3851_12757_1 and D_dichotoma_M_contig5130_15554_1 and D_dichotoma_M_contig3189_10991_1 and D_dichotoma_M_contig2805_9702_1 and D_dichotoma_M_contig2561_8811_1 and D_dichotoma_M_contig1744_5006_1 and D_dichotoma_M_contig1990_6208_1 and D_dichotoma_M_contig1614_4295_1 and D_dichotoma_M_contig2168_7183_1 and D_dichotoma_M_contig3971_13047_1 and D_dichotoma_M_contig969_20379_1 and D_dichotoma_M_contig4413_14108_1 and D_dichotoma_M_contig5441_16078_1 and D_dichotoma_M_contig42_13629_1 and D_dichotoma_M_contig3715_12450_1 and D_dichotoma_M_contig2909_10054_1 and D_dichotoma_M_contig2470_8485_1 and D_dichotoma_M_contig1151_1249_1 and D_dichotoma_M_contig1706_4813_1 and D_dichotoma_M_contig3053_10572_1) or (D_dichotoma_M_contig3107_10766_1) or (D_dichotoma_M_contig4814_14922_1) or (D_dichotoma_M_contig5067_15434_1) or (D_dichotoma_M_contig181_5354_1) or (D_dichotoma_M_contig4568_14419_1) or (D_dichotoma_M_contig1074_655_1) or (D_dichotoma_M_contig1282_2157_1) or (D_dichotoma_M_contig150_3596_1) or (D_dichotoma_M_contig66_17519_1) or (D_dichotoma_M_contig991_20545_1) or (D_dichotoma_M_contig1131_1114_1) or (D_dichotoma_M_contig4437_14153_1) or (D_dichotoma_M_contig3836_12718_1) or (D_dichotoma_M_contig1884_5681_1) or (D_dichotoma_M_contig286_9861_1) or (D_dichotoma_M_contig5465_16099_1) or (D_dichotoma_M_contig740_18256_1) or (D_dichotoma_M_contig4653_14597_1) or (D_dichotoma_M_contig998_20574_1) or (D_dichotoma_M_contig1477_3425_1) or (D_dichotoma_M_contig1100_887_1) or (D_dichotoma_M_contig947_20192_1) or (D_dichotoma_M_contig304_10533_1) or (D_dichotoma_M_contig180_5298_1) or (D_dichotoma_M_contig1854_5533_1) or (D_dichotoma_M_contig2250_7545_1) or (D_dichotoma_M_contig3118_10792_1) or (D_dichotoma_M_contig2691_9278_1) or (D_dichotoma_M_contig5300_15846_1) or (D_dichotoma_M_contig4067_13322_1) or (D_dichotoma_M_contig5306_15850_1) or (D_dichotoma_M_contig1949_6008_1) or (D_dichotoma_M_contig5732_16532_1) or (D_dichotoma_M_contig5572_16285_1) or (D_dichotoma_M_contig4001_13176_1) or (D_dichotoma_M_contig4626_14560_1) or (D_dichotoma_M_contig410_13429_1) or (D_dichotoma_M_contig280_9688_1) or (D_dichotoma_M_contig298_10291_1) or (D_dichotoma_M_contig1649_4489_1) or (D_dichotoma_M_contig534_15909_1) or (D_dichotoma_M_contig1112_967_1) or (D_dichotoma_M_contig1347_2619_1) or (D_dichotoma_M_contig3814_12667_1) or (D_dichotoma_M_contig1034_379_1) or (D_dichotoma_M_contig4046_13276_1) or (D_dichotoma_M_contig248_8519_1) or (D_dichotoma_M_contig702_17931_1) or (D_dichotoma_M_contig60_16876_1) or (D_dichotoma_M_contig1188_1502_1) or (D_dichotoma_M_contig3530_11961_1) or (D_dichotoma_M_contig35_11867_1) or (D_dichotoma_M_contig3846_12744_1) or (D_dichotoma_M_contig1008_148_1)

84. RXN-20927
   a 2'-deoxyribonucleoside 5'-triphosphate + a deoxyribonucleic acid => a deoxyribonucleic acid + 2 phosphate  (cytosol)
   Genes: (D_dichotoma_M_contig1594_4118_1) or (D_dichotoma_M_contig321_11085_1) or (D_dichotoma_M_contig1714_4855_1) or (D_dichotoma_M_contig3305_11375_1) or (D_dichotoma_M_contig797_18790_1) or (D_dichotoma_M_contig516_15594_1) or (D_dichotoma_M_contig158_4018_1) or (D_dichotoma_M_contig102_256_1) or (D_dichotoma_M_contig48_14870_1) or (D_dichotoma_M_contig842_19238_1) or (D_dichotoma_M_contig16_4167_1) or (D_dichotoma_M_contig297_10257_1) or (D_dichotoma_M_contig2407_8238_1) or (D_dichotoma_M_contig942_20152_1) or (D_dichotoma_M_contig1119_1014_1) or (D_dichotoma_M_contig2071_6661_1) or (D_dichotoma_M_contig984_20485_1) or (D_dichotoma_M_contig552_16190_1) or (D_dichotoma_M_contig630_17235_1) or (D_dichotoma_M_contig412_13452_1) or (D_dichotoma_M_contig3711_12447_1) or (D_dichotoma_M_contig1609_4261_1) or (D_dichotoma_M_contig1031_349_1) or (D_dichotoma_M_contig345_11722_1) or (D_dichotoma_M_contig496_15181_1) or (D_dichotoma_M_contig380_12638_1) or (D_dichotoma_M_contig1459_3347_1) or (D_dichotoma_M_contig3511_11909_1) or (D_dichotoma_M_contig278_9571_1) or (D_dichotoma_M_contig2341_7951_1) or (D_dichotoma_M_contig2906_10051_1) or (D_dichotoma_M_contig1871_5623_1) or (D_dichotoma_M_contig1485_3483_1) or (D_dichotoma_M_contig214_7051_1) or (D_dichotoma_M_contig1291_2227_1) or (D_dichotoma_M_contig1518_3682_1) or (D_dichotoma_M_contig1127_1071_1) or (D_dichotoma_M_contig322_11132_1) or (D_dichotoma_M_contig5_15275_1) or (D_dichotoma_M_contig364_12242_1) or (D_dichotoma_M_contig214_7050_1) or (D_dichotoma_M_contig315_10886_1) or (D_dichotoma_M_contig796_18782_1) or (D_dichotoma_M_contig3711_12447_1 and D_dichotoma_M_contig301_10444_1) or (D_dichotoma_M_contig786_18688_1) or (D_dichotoma_M_contig5_15275_1 and D_dichotoma_M_contig364_12242_1) or (D_dichotoma_M_contig570_16477_1) or (D_dichotoma_M_contig942_20152_1 and D_dichotoma_M_contig1485_3483_1) or (D_dichotoma_M_contig1799_5245_1) or (D_dichotoma_M_contig416_13557_1 and D_dichotoma_M_contig16_4167_1) or (D_dichotoma_M_contig122_1771_1) or (D_dichotoma_M_contig4299_13858_1 and D_dichotoma_M_contig2049_6549_1) or (D_dichotoma_M_contig1022_285_1) or (D_dichotoma_M_contig18_5275_1) or (D_dichotoma_M_contig4018_13209_1 and D_dichotoma_M_contig1127_1071_1) or (D_dichotoma_M_contig1982_6168_1) or (D_dichotoma_M_contig122_1773_1 and D_dichotoma_M_contig122_1771_1 and D_dichotoma_M_contig122_1772_1) or (D_dichotoma_M_contig301_10444_1) or (D_dichotoma_M_contig4001_13176_1) or (D_dichotoma_M_contig991_20545_1) or (D_dichotoma_M_contig304_10533_1) or (D_dichotoma_M_contig4437_14153_1) or (D_dichotoma_M_contig181_5354_1) or (D_dichotoma_M_contig280_9688_1) or (D_dichotoma_M_contig3836_12718_1) or (D_dichotoma_M_contig298_10291_1) or (D_dichotoma_M_contig2691_9278_1) or (D_dichotoma_M_contig1074_655_1) or (D_dichotoma_M_contig353_11954_1) or (D_dichotoma_M_contig150_3596_1) or (D_dichotoma_M_contig4067_13322_1) or (D_dichotoma_M_contig66_17519_1) or (D_dichotoma_M_contig1949_6008_1) or (D_dichotoma_M_contig248_8519_1) or (D_dichotoma_M_contig998_20574_1)

85. RXN0-4961
   a deoxyribonucleic acid + H2O => a 2'-deoxyribonucleoside 5'-monophosphate  (cytosol)
   Genes: (D_dichotoma_M_contig1714_4855_1) or (D_dichotoma_M_contig345_11722_1) or (D_dichotoma_M_contig158_4018_1) or (D_dichotoma_M_contig48_14870_1) or (D_dichotoma_M_contig842_19238_1) or (D_dichotoma_M_contig278_9571_1) or (D_dichotoma_M_contig942_20152_1 and D_dichotoma_M_contig1485_3483_1) or (D_dichotoma_M_contig3711_12447_1 and D_dichotoma_M_contig301_10444_1) or (D_dichotoma_M_contig1609_4261_1) or (D_dichotoma_M_contig2906_10051_1)

86. DNA joinase
   a 5'-phospho-[DNA] + a [DNA]-3'-hydroxyl + NAD+ => a deoxyribonucleic acid + AMP + β-nicotinamide D-ribonucleotide + H+  (cytosol)
   Genes: (D_dichotoma_M_contig277_9542_1) or (D_dichotoma_M_contig1041_439_1) or (D_dichotoma_M_contig3696_12390_1) or (D_dichotoma_M_contig3696_12390_1 and D_dichotoma_M_contig3191_11008_1) or (D_dichotoma_M_contig3191_11008_1) or (D_dichotoma_M_contig240_8212_1) or (D_dichotoma_M_contig154_3816_1) or (D_dichotoma_M_contig16_4181_1) or (D_dichotoma_M_contig123_1816_1)

87. RXN-15712
   a [DNA]-3'-hydroxyl + a 5'-phospho-[DNA] + ADP => a deoxyribonucleic acid + AMP + phosphate  (cytosol)
   Genes: (D_dichotoma_M_contig277_9542_1) or (D_dichotoma_M_contig16_4181_1) or (D_dichotoma_M_contig123_1816_1) or (D_dichotoma_M_contig1041_439_1)

88. RXN-15713
   a [DNA]-3'-hydroxyl + a 5'-phospho-[DNA] + GTP => a deoxyribonucleic acid + GMP + diphosphate  (cytosol)
   Genes: (D_dichotoma_M_contig1041_439_1) or (D_dichotoma_M_contig277_9542_1) or (D_dichotoma_M_contig16_4181_1) or (D_dichotoma_M_contig123_1816_1)

89. dihydropyrimidine dehydrogenase (NAD+)
   5,6-dihydrouracil + NAD+ <=> uracil + NADH + H+  (cytosol)
   Genes: D_dichotoma_M_contig311_10776_1

90. oxidative DNA demethylase
   1-methyl-dAMP + 2-oxoglutarate + dioxygen => dAMP + formaldehyde + succinate + CO2  (cytosol)
   Genes: (D_dichotoma_M_contig357_12040_1) or (D_dichotoma_M_contig654_17482_1) or (D_dichotoma_M_contig2146_7087_1) or (D_dichotoma_M_contig1439_3203_1) or (D_dichotoma_M_contig40_13144_1) or (D_dichotoma_M_contig987_20507_1)

91. RXN-20594
   a [histone H3] N6,N6,N6-trimethyl-L-lysine-4 + 3 2-oxoglutarate + 3 dioxygen => 3 CO2 + a [histone H3]-L-lysine-4 + 3 succinate + 3 formaldehyde  (cytosol)
   Genes: (D_dichotoma_M_contig692_17800_1) or (D_dichotoma_M_contig70_17910_1)

92. RXN-20616
   3 S-adenosyl-L-methionine + a [histone H3]-L-lysine-4 => 3 S-adenosyl-L-homocysteine + 3 H+ + a [histone H3] N6,N6,N6-trimethyl-L-lysine-4  (cytosol)
   Genes: (D_dichotoma_M_contig948_20197_1) or (D_dichotoma_M_contig1087_744_1) or (D_dichotoma_M_contig100_98_1) or (D_dichotoma_M_contig385_12751_1) or (D_dichotoma_M_contig326_11216_1) or (D_dichotoma_M_contig483_14955_1) or (D_dichotoma_M_contig3680_12337_1) or (D_dichotoma_M_contig1421_3098_1 and D_dichotoma_M_contig1421_3097_1) or (D_dichotoma_M_contig664_17571_1) or (D_dichotoma_M_contig623_17138_1) or (D_dichotoma_M_contig3092_10700_1) or (D_dichotoma_M_contig107_626_1) or (D_dichotoma_M_contig1421_3101_1) or (D_dichotoma_M_contig2506_8605_1) or (D_dichotoma_M_contig405_13279_1) or (D_dichotoma_M_contig3143_10869_1 and D_dichotoma_M_contig1085_726_1) or (D_dichotoma_M_contig1785_5191_1) or (D_dichotoma_M_contig42_13648_1) or (D_dichotoma_M_contig614_17016_1) or (D_dichotoma_M_contig91_19836_1) or (D_dichotoma_M_contig512_15534_1) or (D_dichotoma_M_contig671_17633_1) or (D_dichotoma_M_contig109_779_1) or (D_dichotoma_M_contig71_18004_1) or (D_dichotoma_M_contig487_15017_1) or (D_dichotoma_M_contig4639_14572_1) or (D_dichotoma_M_contig548_16124_1) or (D_dichotoma_M_contig142_3088_1) or (D_dichotoma_M_contig554_16225_1) or (D_dichotoma_M_contig2550_8779_1 and D_dichotoma_M_contig4639_14572_1) or (D_dichotoma_M_contig2819_9737_1) or (D_dichotoma_M_contig1454_3322_1) or (D_dichotoma_M_contig1421_3098_1) or (D_dichotoma_M_contig176_5078_1) or (D_dichotoma_M_contig1421_3098_1 and D_dichotoma_M_contig1421_3097_1 and D_dichotoma_M_contig3092_10700_1 and D_dichotoma_M_contig1163_1354_1) or (D_dichotoma_M_contig719_18086_1) or (D_dichotoma_M_contig1454_3323_1) or (D_dichotoma_M_contig746_18302_1) or (D_dichotoma_M_contig909_19823_1) or (D_dichotoma_M_contig53_15813_1) or (D_dichotoma_M_contig107_626_1 and D_dichotoma_M_contig107_625_1) or (D_dichotoma_M_contig759_18418_1) or (D_dichotoma_M_contig719_18085_1) or (D_dichotoma_M_contig1866_5589_1) or (D_dichotoma_M_contig2876_9925_1) or (D_dichotoma_M_contig699_17852_1) or (D_dichotoma_M_contig571_16493_1) or (D_dichotoma_M_contig4612_14540_1) or (D_dichotoma_M_contig326_11217_1) or (D_dichotoma_M_contig11_855_1) or (D_dichotoma_M_contig525_15750_1) or (D_dichotoma_M_contig1421_3098_1 and D_dichotoma_M_contig1421_3097_1 and D_dichotoma_M_contig1163_1354_1) or (D_dichotoma_M_contig1577_4006_1) or (D_dichotoma_M_contig326_11217_1 and D_dichotoma_M_contig326_11216_1) or (D_dichotoma_M_contig569_16450_1) or (D_dichotoma_M_contig1028_319_1 and D_dichotoma_M_contig1028_320_1 and D_dichotoma_M_contig1028_322_1) or (D_dichotoma_M_contig1250_1957_1) or (D_dichotoma_M_contig293_10132_1) or (D_dichotoma_M_contig245_8402_1) or (D_dichotoma_M_contig136_2699_1) or (D_dichotoma_M_contig3200_11070_1) or (D_dichotoma_M_contig1454_3322_1 and D_dichotoma_M_contig1421_3101_1 and D_dichotoma_M_contig1421_3100_1 and D_dichotoma_M_contig1421_3099_1) or (D_dichotoma_M_contig479_14847_1) or (D_dichotoma_M_contig548_16120_1) or (D_dichotoma_M_contig973_20421_1) or (D_dichotoma_M_contig308_10655_1) or (D_dichotoma_M_contig1421_3097_1) or (D_dichotoma_M_contig1421_3100_1) or (D_dichotoma_M_contig1598_4148_1) or (D_dichotoma_M_contig109_783_1) or (D_dichotoma_M_contig2361_8021_1)

93. RXN-21858
   L-kynurenine + 2-oxoglutarate => kynurenate + L-glutamate + H2O + H+  (cytosol)
   Genes: (D_dichotoma_M_contig983_20480_1) or (D_dichotoma_M_contig237_8063_1) or (D_dichotoma_M_contig2392_8158_1)

94. L-glutamate:tRNAGlx ligase (AMP-forming)
   L-glutamate + a tRNAGlx + ATP => an L-glutamyl-[tRNAGlx] + diphosphate + AMP  (cytosol)
   Genes: D_dichotoma_M_contig212_6962_1

95. RXN-20406
   L-glutamate + L-alanine + ATP => γ-L-glutamyl-D-alanine + ADP + phosphate + H+  (cytosol)
   Genes: (D_dichotoma_M_contig1_25_1) or (D_dichotoma_M_contig1067_614_1) or (D_dichotoma_M_contig1_24_1) or (D_dichotoma_M_contig1067_614_1 and D_dichotoma_M_contig1_25_1 and D_dichotoma_M_contig1_24_1) or (D_dichotoma_M_contig1067_614_1 and D_dichotoma_M_contig1_25_1)

96. glutamate formimidoyltransferase
   a (6S)-5-formyltetrahydrofolate + L-glutamate => N-formyl-L-glutamate + a tetrahydrofolate + H+  (cytosol)
   Genes: D_dichotoma_M_contig538_15960_1

97. 10-formyltetrahydrofolate:NADP+ oxidoreductase
   an N10-formyltetrahydrofolate + H2O + NADP+ <=> a tetrahydrofolate + CO2 + NADPH + H+  (cytosol)
   Genes: D_dichotoma_M_contig83_19106_1

98. RXN-6341
   a (6S)-5-formyltetrahydrofolate + ATP + L-glutamate => a (6S)-5-formyltetrahydrofolate + ADP + phosphate  (cytosol)
   Genes: (D_dichotoma_M_contig126_2017_1) or (D_dichotoma_M_contig425_13761_1) or (D_dichotoma_M_contig891_19680_1) or (D_dichotoma_M_contig218_7237_1) or (D_dichotoma_M_contig92_19932_1) or (D_dichotoma_M_contig58_16638_1) or (D_dichotoma_M_contig203_6475_1)

99. RXN-21859
   3-hydroxy-L-kynurenine + 2-oxoglutarate => xanthurenate + L-glutamate + H2O  (cytosol)
   Genes: (D_dichotoma_M_contig237_8063_1) or (D_dichotoma_M_contig2392_8158_1) or (D_dichotoma_M_contig983_20480_1)

100. RXN0-7090
   a [50S ribosomal subunit protein L16]-L-arginine81 + 2-oxoglutarate + dioxygen => a [50S ribosomal subunit protein L16]-(3R)-3-hydroxy-L-arginine81 + succinate + CO2  (cytosol)
   Genes: D_dichotoma_M_contig3456_11750_1

101. oxidative DNA demethylase
   1-methyl-dATP + 2-oxoglutarate + dioxygen => dATP + formaldehyde + succinate + CO2  (cytosol)
   Genes: (D_dichotoma_M_contig357_12040_1) or (D_dichotoma_M_contig654_17482_1) or (D_dichotoma_M_contig2146_7087_1) or (D_dichotoma_M_contig1439_3203_1) or (D_dichotoma_M_contig40_13144_1) or (D_dichotoma_M_contig987_20507_1)

102. RXN-14195
   dATP + 2 H2O => dAMP + 2 phosphate + 2 H+  (cytosol)
   Genes: D_dichotoma_M_contig3111_10784_1

103. RXN-14290
   dATP + 2 hydroxyl radical => 2-hydroxy-dATP + H2O  (cytosol)

104. (2'-deoxy) ribonucleoside 5'-triphosphate pyrophosphohydrolase
   2-hydroxy-dATP + H2O => 2-hydroxy-dAMP + diphosphate + H+  (cytosol)
   Genes: D_dichotoma_M_contig311_10770_1

105. oxidative DNA demethylase
   N1-methyladenine + dioxygen + 2-oxoglutarate => adenine + CO2 + formaldehyde + succinate  (cytosol)
   Genes: (D_dichotoma_M_contig2146_7087_1) or (D_dichotoma_M_contig357_12040_1) or (D_dichotoma_M_contig654_17482_1) or (D_dichotoma_M_contig1439_3203_1) or (D_dichotoma_M_contig40_13144_1) or (D_dichotoma_M_contig987_20507_1)

106. RXN-15139
   adenine + 2 hydroxyl radical => isoguanine + H2O  (cytosol)

107. oxidative DNA demethylase
   an N1-ethyladenine in DNA + 2-oxoglutarate + dioxygen => an adenine in DNA + acetaldehyde + succinate + CO2  (cytosol)
   Genes: (D_dichotoma_M_contig2146_7087_1) or (D_dichotoma_M_contig357_12040_1) or (D_dichotoma_M_contig654_17482_1) or (D_dichotoma_M_contig1439_3203_1) or (D_dichotoma_M_contig40_13144_1) or (D_dichotoma_M_contig987_20507_1)

108. Thymine,2-oxoglutarate:oxygen oxidoreductase (7-hydroxylating)
   thymine + 2-oxoglutarate + dioxygen => 5-hydroxymethyluracil + succinate + CO2  (cytosol)
   Genes: D_dichotoma_M_contig601_16897_1

109. cholesterol 25-hydroxylase
   cholesterol + a reduced two electron carrier + dioxygen => 25-hydroxycholesterol + an oxidized electron carrier + H2O  (cytosol)
   Genes: D_dichotoma_M_contig1419_3077_1

110. (25R)-3alpha,7alpha,12alpha-trihydroxy-5beta-cholestan-26-oyl-CoA:acceptor 24-oxidoreductase (24R-hydroxylating)
   (25R)-3α,7α,12α-trihydroxy-5β-cholestanoyl-CoA + H2O + an oxidized electron carrier <=> (24R,25R)-3α,7α,12α,24-tetrahydroxy-5β-cholestanoyl CoA + a reduced two electron carrier  (cytosol)
   Genes: (D_dichotoma_M_contig809_18932_1) or (D_dichotoma_M_contig608_16964_1)

111. (13,14)-all-trans-retinol saturase
   all-trans-retinol + a reduced two electron carrier => all-trans-13,14-dihydroretinol + an oxidized electron carrier  (cytosol)
   Genes: D_dichotoma_M_contig7_17876_1

112. CBOR
   an oxidized electron carrier + β-D-cellobiose <=> a reduced two electron carrier + cellobiono-1,5-lactone  (cytosol)
   Genes: (D_dichotoma_M_contig210_6864_1) or (D_dichotoma_M_contig1598_4150_1) or (D_dichotoma_M_contig93_20045_1 and D_dichotoma_M_contig277_9538_1)

113. NADPH dehydrogenase
   NADPH + an oxidized electron carrier + H+ <=> NADP+ + a reduced two electron carrier  (cytosol)
   Genes: (D_dichotoma_M_contig773_18588_1) or (D_dichotoma_M_contig179_5203_1 and D_dichotoma_M_contig106_556_1) or (D_dichotoma_M_contig2052_6573_1) or (D_dichotoma_M_contig106_556_1) or (D_dichotoma_M_contig1218_1752_1)

114. RXN-16820
   a uridine34 in tRNA + a [protein]-S-sulfanyl-L-cysteine + ATP + a reduced two electron carrier => diphosphate + a 2-thiouridine34 in tRNA + a [protein]-L-cysteine + AMP + an oxidized electron carrier + H+  (cytosol)
   Genes: (D_dichotoma_M_contig1309_2382_1) or (D_dichotoma_M_contig371_12436_1)

115. 15-cis-phytoene:acceptor oxidoreductase (3,4-didehydrolycopene-forming)
   15-cis-phytoene + 5 an oxidized electron carrier => all-trans-3,4-didehydrolycopene + 5 a reduced two electron carrier  (cytosol)
   Genes: D_dichotoma_M_contig2871_9912_1

116. RXN-20037
   L-cysteine + a carboxy-adenylated-[ThiS sulfur-carrier protein] + a reduced two electron carrier => L-alanine + a thiocarboxylated-[ThiS sulfur-carrier protein] + AMP + an oxidized electron carrier + 2 H+  (cytosol)
   Genes: (D_dichotoma_M_contig3785_12590_1) or (D_dichotoma_M_contig1712_4846_1) or (D_dichotoma_M_contig790_18727_1) or (D_dichotoma_M_contig118_1451_1) or (D_dichotoma_M_contig593_16798_1) or (D_dichotoma_M_contig118_1451_1 and D_dichotoma_M_contig42_13651_1)

117. Mo-molybdopterin cofactor sulfurase
   MoO2-molybdopterin cofactor + L-cysteine + a reduced two electron carrier => Mo(O)(S)-molybdopterin cofactor + L-alanine + H2O + an oxidized electron carrier  (cytosol)
   Genes: (D_dichotoma_M_contig88_19559_1 and D_dichotoma_M_contig9_19747_1) or (D_dichotoma_M_contig448_14215_1) or (D_dichotoma_M_contig9_19747_1) or (D_dichotoma_M_contig88_19559_1)

118. catalase-peroxidase
   a reduced two electron carrier + hydrogen peroxide => an oxidized electron carrier + 2 H2O  (cytosol)
   Genes: (D_dichotoma_M_contig83_19122_1 and D_dichotoma_M_contig2144_7077_1 and D_dichotoma_M_contig3546_11980_1 and D_dichotoma_M_contig1754_5055_1 and D_dichotoma_M_contig1370_2756_1) or (D_dichotoma_M_contig83_19122_1 and D_dichotoma_M_contig1754_5055_1 and D_dichotoma_M_contig2144_7077_1 and D_dichotoma_M_contig1370_2756_1) or (D_dichotoma_M_contig3546_11980_1)

119. selenate reductase
   selenate + a reduced two electron carrier => selenite + H2O + an oxidized electron carrier  (cytosol)
   Genes: (D_dichotoma_M_contig342_11656_1) or (D_dichotoma_M_contig425_13762_1) or (D_dichotoma_M_contig435_13987_1 and D_dichotoma_M_contig435_13988_1)

120. RXN0-5063
   2 S-adenosyl-L-methionine + N6-(3-methylbut-2-en-1-yl)-adenosine37 in tRNA + a sulfurated + a reduced two electron carrier => 2-(methylsulfanyl)-N6-prenyladenosine37 in tRNA + S-adenosyl-L-homocysteine + an unsulfurated + 5'-deoxyadenosine + L-methionine + an oxidized electron carrier + 2 H+  (cytosol)
   Genes: D_dichotoma_M_contig132_2460_1

121. L-methionine S-oxide reductase (H2O2)
   L-methionine + hydrogen peroxide => L-methionine S-oxide + H2O  (cytosol)

122. RXN0-6948
   L-methionine + acetyl-CoA => N-acetyl-L-methionine + CoA + H+  (cytosol)
   Genes: (D_dichotoma_M_contig4107_13437_1) or (D_dichotoma_M_contig3040_10542_1) or (D_dichotoma_M_contig1441_3234_1) or (D_dichotoma_M_contig132_2476_1) or (D_dichotoma_M_contig138_2802_1)

123. RXN0-7187
   L-methionine + hydrogen peroxide => L-methionine-(S)-S-oxide + H2O  (cytosol)

124. L-methionine:thioredoxin-disulfide S-oxidoreductase
   L-methionine-(S)-S-oxide + a reduced thioredoxin => L-methionine + an oxidized thioredoxin + H2O  (cytosol)
   Genes: (D_dichotoma_M_contig584_16693_1 and D_dichotoma_M_contig62_17093_1 and D_dichotoma_M_contig1_37_1 and D_dichotoma_M_contig586_16715_1) or (D_dichotoma_M_contig586_16715_1) or (D_dichotoma_M_contig584_16693_1) or (D_dichotoma_M_contig1_37_1) or (D_dichotoma_M_contig369_12375_1) or (D_dichotoma_M_contig4615_14544_1)

125. RXN0-7188
   L-methionine + hydrogen peroxide => L-methionine-(R)-S-oxide + H2O  (cytosol)

126. 6-O-methylguanine-DNA methyltransferase
   an O6-methylguanine in DNA + a [protein]-L-cysteine => a guanine in DNA + a [protein]-S-methyl-L-cysteine  (cytosol)
   Genes: (D_dichotoma_M_contig132_2467_1) or (D_dichotoma_M_contig1794_5226_1)

127. RXN-14554
   palmitoyl-CoA + a [protein]-L-cysteine => a [protein]-S-palmitoyl-L-cysteine + CoA  (cytosol)
   Genes: (D_dichotoma_M_contig262_9040_1) or (D_dichotoma_M_contig800_18877_1) or (D_dichotoma_M_contig1916_5852_1) or (D_dichotoma_M_contig2482_8527_1) or (D_dichotoma_M_contig72_18097_1) or (D_dichotoma_M_contig1033_370_1) or (D_dichotoma_M_contig688_17747_1) or (D_dichotoma_M_contig18_5290_1) or (D_dichotoma_M_contig1_5_1) or (D_dichotoma_M_contig1560_3919_1) or (D_dichotoma_M_contig3342_11465_1) or (D_dichotoma_M_contig1441_3233_1) or (D_dichotoma_M_contig782_18659_1) or (D_dichotoma_M_contig148_3443_1) or (D_dichotoma_M_contig1185_1483_1) or (D_dichotoma_M_contig931_20057_1) or (D_dichotoma_M_contig202_6410_1) or (D_dichotoma_M_contig554_16221_1) or (D_dichotoma_M_contig1590_4101_1) or (D_dichotoma_M_contig800_18878_1) or (D_dichotoma_M_contig1256_2000_1) or (D_dichotoma_M_contig460_14513_1) or (D_dichotoma_M_contig2944_10175_1)

128. RXN-17633
   methylglyoxal + a [protein]-L-cysteine => an S-(1-hydroxy-2-oxopropyl)-[protein]-L-cysteine  (cytosol)

129. RXN-17634
   an S-(1-hydroxy-2-oxopropyl)-[protein]-L-cysteine + H2O => a [protein]-L-cysteine + (R)-lactate + H+  (cytosol)
   Genes: (D_dichotoma_M_contig231_7828_1) or (D_dichotoma_M_contig891_19682_1) or (D_dichotoma_M_contig1558_3907_1)

130. RXN-22604
   (R)-lactate + H+ <=> (R)-lactic acid  (cytosol)

131. LacR
   (R)-lactic acid <=> (S)-lactic acid  (cytosol)

132. RXN-17824
   an O4-methylthymine in DNA + a [protein]-L-cysteine => a thymine in DNA + a [protein]-S-methyl-L-cysteine  (cytosol)
   Genes: (D_dichotoma_M_contig132_2467_1) or (D_dichotoma_M_contig1794_5226_1)

133. RXN0-7230
   an electron-transfer quinone + choline => an electron-transfer quinol + betaine aldehyde  (cytosol)
   Genes: (D_dichotoma_M_contig471_14704_1) or (D_dichotoma_M_contig1598_4150_1)

134. nitric oxide, NAD(P)H2:oxygen oxidoreductase
   2 nitric oxide + 2 dioxygen + NAD(P)H => 2 nitrate + NAD(P)+ + H+  (cytosol)
   Genes: (D_dichotoma_M_contig422_13708_1) or (D_dichotoma_M_contig421_13686_1) or (D_dichotoma_M_contig2835_9798_1) or (D_dichotoma_M_contig316_10926_1) or (D_dichotoma_M_contig1761_5087_1)

135. NAD(P)H oxidase H2O2-forming
   NAD(P)H + H+ + dioxygen => NAD(P)+ + hydrogen peroxide  (cytosol)
   Genes: (D_dichotoma_M_contig1325_2501_1) or (D_dichotoma_M_contig242_8283_1) or (D_dichotoma_M_contig425_13762_1) or (D_dichotoma_M_contig139_2886_1) or (D_dichotoma_M_contig342_11656_1) or (D_dichotoma_M_contig519_15634_1) or (D_dichotoma_M_contig519_15634_1 and D_dichotoma_M_contig139_2886_1) or (D_dichotoma_M_contig1050_494_1 and D_dichotoma_M_contig1050_493_1) or (D_dichotoma_M_contig2221_7421_1)

136. reduced-riboflavin:NADP+ oxidoreductase
   riboflavin + NAD(P)H + 2 H+ => reduced riboflavin + NAD(P)+  (cytosol)
   Genes: D_dichotoma_M_contig316_10927_1

137. Dus1p
   NAD(P)H + H+ + a uracil16 in tRNA => a 5,6-dihydrouracil16 in tRNA + NAD(P)+  (cytosol)
   Genes: (D_dichotoma_M_contig1847_5495_1) or (D_dichotoma_M_contig1390_2892_1) or (D_dichotoma_M_contig237_8060_1) or (D_dichotoma_M_contig451_14322_1) or (D_dichotoma_M_contig623_17122_1 and D_dichotoma_M_contig260_8984_1) or (D_dichotoma_M_contig1357_2678_1) or (D_dichotoma_M_contig260_8984_1) or (D_dichotoma_M_contig110_876_1) or (D_dichotoma_M_contig623_17121_1) or (D_dichotoma_M_contig451_14322_1 and D_dichotoma_M_contig623_17122_1 and D_dichotoma_M_contig623_17121_1 and D_dichotoma_M_contig260_8984_1)

138. Dus1p
   a uracil17 in tRNA + NAD(P)H + H+ => a 5,6-dihydrouracil17 in tRNA + NAD(P)+  (cytosol)
   Genes: (D_dichotoma_M_contig1357_2678_1) or (D_dichotoma_M_contig237_8060_1) or (D_dichotoma_M_contig451_14322_1) or (D_dichotoma_M_contig260_8984_1) or (D_dichotoma_M_contig1390_2892_1) or (D_dichotoma_M_contig1847_5495_1) or (D_dichotoma_M_contig451_14322_1 and D_dichotoma_M_contig623_17122_1 and D_dichotoma_M_contig623_17121_1 and D_dichotoma_M_contig260_8984_1) or (D_dichotoma_M_contig110_876_1) or (D_dichotoma_M_contig623_17122_1 and D_dichotoma_M_contig260_8984_1) or (D_dichotoma_M_contig623_17121_1)

139. Dus2p
   a uracil20 in tRNA + NAD(P)H + H+ => a 5,6-dihydrouracil20 in tRNA + NAD(P)+  (cytosol)
   Genes: (D_dichotoma_M_contig2795_9647_1) or (D_dichotoma_M_contig451_14322_1) or (D_dichotoma_M_contig623_17122_1 and D_dichotoma_M_contig260_8984_1)

140. Dus3p
   a uracil47 in tRNA + NAD(P)H + H+ => a 5,6-dihydrouracil47 in tRNA + NAD(P)+  (cytosol)
   Genes: (D_dichotoma_M_contig1753_5054_1) or (D_dichotoma_M_contig595_16801_1) or (D_dichotoma_M_contig933_20077_1) or (D_dichotoma_M_contig595_16801_1 and D_dichotoma_M_contig4117_13451_1)

141. Dus4p
   a uracil20a in tRNA + NAD(P)H + H+ => a 5,6-dihydrouracil20a in tRNA + NAD(P)+  (cytosol)
   Genes: D_dichotoma_M_contig1847_5495_1

142. Dus4p
   a uracil20b in tRNA + NAD(P)H + H+ => a 5,6-dihydrouracil20b in tRNA + NAD(P)+  (cytosol)
   Genes: D_dichotoma_M_contig1847_5495_1

143. Squalene synthase
   2 (2E,6E)-farnesyl diphosphate + NAD(P)H + H+ => squalene + 2 diphosphate + NAD(P)+  (cytosol)
   Genes: (D_dichotoma_M_contig4212_13688_1) or (D_dichotoma_M_contig3791_12600_1)

144. RXN-18345
   NAD(P)H + biliverdin-IX β + H+ => bilirubin-IX β + NAD(P)+  (cytosol)
   Genes: D_dichotoma_M_contig131_2391_1

145. RXN66-546
   (3R,5S)-3-hydroxy-1-pyrroline-5-carboxylate + 2 H+ + NAD(P)H => trans-4-hydroxy-L-proline + NAD(P)+  (cytosol)
   Genes: (D_dichotoma_M_contig1317_2447_1) or (D_dichotoma_M_contig7_17877_1) or (D_dichotoma_M_contig1298_2263_1) or (D_dichotoma_M_contig516_15594_1)

146. RXN-18092
   glutathione + glycyl-glycine => γ-L-glutamyl-glycylglycine + L-cysteinylglycine  (cytosol)
   Genes: D_dichotoma_M_contig16_4183_1

147. RXN-18402
   2-(glutathion-S-yl)-hydroquinone + glutathione => hydroquinone + glutathione disulfide  (cytosol)
   Genes: (D_dichotoma_M_contig481_14920_1) or (D_dichotoma_M_contig77_18559_1)

148. RXN-19611
   glutathione + 2,2-dichloroacetate => S-(2-chlorocarboxymethyl)-glutathione + chloride + H+  (cytosol)
   Genes: (D_dichotoma_M_contig381_12657_1) or (D_dichotoma_M_contig2241_7511_1) or (D_dichotoma_M_contig789_18709_1 and D_dichotoma_M_contig2942_10169_1 and D_dichotoma_M_contig3068_10615_1 and D_dichotoma_M_contig1189_1514_1 and D_dichotoma_M_contig1424_3117_1 and D_dichotoma_M_contig1088_750_1 and D_dichotoma_M_contig1424_3119_1 and D_dichotoma_M_contig1189_1515_1 and D_dichotoma_M_contig789_18706_1) or (D_dichotoma_M_contig909_19820_1) or (D_dichotoma_M_contig1613_4290_1 and D_dichotoma_M_contig1613_4287_1 and D_dichotoma_M_contig1013_209_1) or (D_dichotoma_M_contig431_13909_1) or (D_dichotoma_M_contig263_9061_1) or (D_dichotoma_M_contig457_14424_1) or (D_dichotoma_M_contig812_18973_1) or (D_dichotoma_M_contig124_1899_1) or (D_dichotoma_M_contig749_18324_1) or (D_dichotoma_M_contig1318_2449_1) or (D_dichotoma_M_contig338_11535_1) or (D_dichotoma_M_contig196_6056_1) or (D_dichotoma_M_contig193_5905_1) or (D_dichotoma_M_contig385_12755_1) or (D_dichotoma_M_contig1242_1915_1) or (D_dichotoma_M_contig789_18709_1 and D_dichotoma_M_contig2942_10169_1 and D_dichotoma_M_contig1613_4290_1 and D_dichotoma_M_contig3068_10615_1 and D_dichotoma_M_contig1189_1514_1 and D_dichotoma_M_contig1613_4287_1 and D_dichotoma_M_contig1424_3117_1 and D_dichotoma_M_contig1088_750_1 and D_dichotoma_M_contig385_12755_1 and D_dichotoma_M_contig1424_3119_1 and D_dichotoma_M_contig1189_1515_1 and D_dichotoma_M_contig789_18706_1 and D_dichotoma_M_contig1013_209_1) or (D_dichotoma_M_contig1424_3118_1) or (D_dichotoma_M_contig512_15534_1) or (D_dichotoma_M_contig281_9719_1) or (D_dichotoma_M_contig909_19820_1 and D_dichotoma_M_contig338_11535_1) or (D_dichotoma_M_contig481_14920_1) or (D_dichotoma_M_contig914_19888_1) or (D_dichotoma_M_contig43_13879_1) or (D_dichotoma_M_contig432_13923_1) or (D_dichotoma_M_contig789_18709_1 and D_dichotoma_M_contig1189_1514_1 and D_dichotoma_M_contig1189_1515_1 and D_dichotoma_M_contig789_18706_1) or (D_dichotoma_M_contig2942_10169_1 and D_dichotoma_M_contig1424_3119_1 and D_dichotoma_M_contig3068_10615_1 and D_dichotoma_M_contig1424_3117_1) or (D_dichotoma_M_contig77_18559_1) or (D_dichotoma_M_contig85_19297_1) or (D_dichotoma_M_contig125_1956_1) or (D_dichotoma_M_contig1218_1755_1) or (D_dichotoma_M_contig4472_14204_1 and D_dichotoma_M_contig1211_1706_1 and D_dichotoma_M_contig2409_8248_1 and D_dichotoma_M_contig1948_6005_1 and D_dichotoma_M_contig2225_7431_1 and D_dichotoma_M_contig1444_3258_1) or (D_dichotoma_M_contig34_11587_1)

149. chloride transmembrane transporter
   chloride [cytosol] + H2O [cytosol] + ATP [cytosol] => chloride [extracellular] + phosphate [cytosol] + H+ [cytosol] + ADP [cytosol]
   Genes: (D_dichotoma_M_contig196_6049_1) or (D_dichotoma_M_contig62_17094_1) or (D_dichotoma_M_contig625_17146_1 and D_dichotoma_M_contig2540_8741_1) or (D_dichotoma_M_contig1581_4031_1) or (D_dichotoma_M_contig786_18692_1) or (D_dichotoma_M_contig282_9739_1) or (D_dichotoma_M_contig1019_248_1) or (D_dichotoma_M_contig1290_2222_1 and D_dichotoma_M_contig1290_2223_1 and D_dichotoma_M_contig1549_3851_1) or (D_dichotoma_M_contig2350_7989_1) or (D_dichotoma_M_contig1019_248_1 and D_dichotoma_M_contig328_11273_1) or (D_dichotoma_M_contig2540_8741_1) or (D_dichotoma_M_contig197_6102_1 and D_dichotoma_M_contig197_6101_1 and D_dichotoma_M_contig197_6103_1) or (D_dichotoma_M_contig625_17146_1) or (D_dichotoma_M_contig1642_4470_1) or (D_dichotoma_M_contig1565_3960_1) or (D_dichotoma_M_contig1114_976_1) or (D_dichotoma_M_contig198_6142_1) or (D_dichotoma_M_contig1448_3269_1) or (D_dichotoma_M_contig454_14384_1) or (D_dichotoma_M_contig161_4265_1) or (D_dichotoma_M_contig88_19555_1) or (D_dichotoma_M_contig454_14382_1) or (D_dichotoma_M_contig197_6103_1) or (D_dichotoma_M_contig722_18110_1 and D_dichotoma_M_contig722_18109_1) or (D_dichotoma_M_contig641_17361_1) or (D_dichotoma_M_contig193_5905_1) or (D_dichotoma_M_contig436_14003_1) or (D_dichotoma_M_contig1286_2187_1)

150. intracellularly ATP-gated chloride channel
   chloride [cytosol] + ATP [cytosol] + H2O [cytosol] <=> chloride [extracellular] + ADP [cytosol] + phosphate [cytosol] + H+ [cytosol]
   Genes: (D_dichotoma_M_contig1019_248_1 and D_dichotoma_M_contig328_11273_1) or (D_dichotoma_M_contig1019_248_1) or (D_dichotoma_M_contig1286_2187_1)

151. CPO
   an organic molecule + chloride + hydrogen peroxide + H+ => an organochlorine compound + 2 H2O  (cytosol)
   Genes: D_dichotoma_M_contig1143_1198_1

152. RXN-19612
   H2O + S-(2-chlorocarboxymethyl)-glutathione => chloride + glyoxylate + glutathione + H+  (cytosol)

153. protein-disulfide reductase (glutathione)
   2 glutathione + S-sulfo-L-cysteine => glutathione disulfide + L-cysteine + sulfite + H+  (cytosol)
   Genes: D_dichotoma_M_contig169_4706_1

154. RXN-8315
   H+ + sulfite <=> hydrogensulfite  (cytosol)

155. RXN-20693
   2 glutathione + an organic hydroperoxide => glutathione disulfide + H2O + an alcohol  (cytosol)
   Genes: (D_dichotoma_M_contig2890_9981_1 and D_dichotoma_M_contig735_18207_1) or (D_dichotoma_M_contig1712_4851_1) or (D_dichotoma_M_contig919_19920_1) or (D_dichotoma_M_contig2075_6725_1) or (D_dichotoma_M_contig1503_3618_1) or (D_dichotoma_M_contig1567_3969_1) or (D_dichotoma_M_contig2890_9981_1) or (D_dichotoma_M_contig201_6377_1) or (D_dichotoma_M_contig735_18207_1) or (D_dichotoma_M_contig1973_6120_1) or (D_dichotoma_M_contig3337_11447_1) or (D_dichotoma_M_contig478_14834_1) or (D_dichotoma_M_contig692_17805_1) or (D_dichotoma_M_contig3337_11447_1 and D_dichotoma_M_contig1973_6120_1)

156. RXN0-7010
   glutathione + 6-(glutathion-S-yl)-2-methylhydroquinone => toluquinol + glutathione disulfide  (cytosol)
   Genes: (D_dichotoma_M_contig481_14920_1) or (D_dichotoma_M_contig77_18559_1)

157. rxn03702
   2,3,5,6-tetrachlorohydroquinone + 2 glutathione => 2,3,6-trichlorohydroquinone + chloride + glutathione disulfide  (cytosol)
   Genes: (D_dichotoma_M_contig481_14920_1) or (D_dichotoma_M_contig77_18559_1)

158. rxn03703
   2,3,6-trichlorohydroquinone + 2 glutathione => 2,6-dichlorohydroquinone + chloride + glutathione disulfide + H+  (cytosol)
   Genes: (D_dichotoma_M_contig481_14920_1) or (D_dichotoma_M_contig77_18559_1)

159. S-adenosyl-L-methionine:(E)-prop-1-ene-1,2,3-tricarboxylate
   S-adenosyl-L-methionine + trans-aconitate => (E)-2-(methoxycarbonylmethyl)butenedioate + S-adenosyl-L-homocysteine  (cytosol)
   Genes: D_dichotoma_M_contig852_19320_1

160. S-adenosyl-L-methionine:tRNA (guanosine18-2'-O)-methyltransferase
   S-adenosyl-L-methionine + a guanosine18 in tRNA => S-adenosyl-L-homocysteine + a 2'-O-methylguanosine18 in tRNA + H+  (cytosol)
   Genes: (D_dichotoma_M_contig1292_2232_1) or (D_dichotoma_M_contig143_3135_1) or (D_dichotoma_M_contig2083_6775_1) or (D_dichotoma_M_contig1470_3403_1) or (D_dichotoma_M_contig1555_3893_1)

161. S-adenosyl-L-methionine:calmodulin-L-lysine 6-N-methyltransferase
   S-adenosyl-L-methionine + a [calmodulin] L-lysine => a [calmodulin] N6-methyl-L-lysine + S-adenosyl-L-homocysteine + 2 H+  (cytosol)
   Genes: D_dichotoma_M_contig22_7330_1

162. mRNA (2'-O-methyladenosine-N6-)-methyltransferase
   S-adenosyl-L-methionine + a 5'-(N7-methyl 5'-triphosphoguanosine)-(2'-O-methyladenosine)-[mRNA] => a 5'-(N7-methyl 5'-triphosphoguanosine)-(N6,2'-O-dimethyladenosine)-[mRNA] + S-adenosyl-L-homocysteine + H+  (cytosol)
   Genes: (D_dichotoma_M_contig287_9903_1) or (D_dichotoma_M_contig2971_10267_1 and D_dichotoma_M_contig1350_2650_1) or (D_dichotoma_M_contig71_18010_1) or (D_dichotoma_M_contig1779_5156_1)

163. D-aspartyl/L-isoaspartyl methyltransferase
   S-adenosyl-L-methionine + a [protein]-L-β-isoaspartate => S-adenosyl-L-homocysteine + a protein L-β-isoaspartate α-methyl ester  (cytosol)
   Genes: (D_dichotoma_M_contig13_2277_1) or (D_dichotoma_M_contig70_17906_1) or (D_dichotoma_M_contig56_16342_1)

164. 1-alkyl-2-acyl-sn-glycero-3-phosphocholine:1-organyl-2-lyso-sn-glycero-3-phospholipid acetyltransferase
   a 2-acetyl-1-alkyl-sn-glycero-3-phosphocholine + a 1-organyl-2-lyso-sn-glycero-3-phospholipid => a 1-alkyl-2-lyso-sn-glycero-3-phosphocholine + 1-organyl-2-acetyl-sn-glycero-3-phospholipid  (cytosol)
   Genes: (D_dichotoma_M_contig192_5871_1) or (D_dichotoma_M_contig1424_3118_1)

165. Tetradecanoyl-CoA:glycylpeptide N-tetradecanoyltransferase
   myristoyl-CoA + an N-terminal glycyl-[protein] => an N-terminal N-myristoyl-glycyl-[protein] + CoA + H+  (cytosol)
   Genes: D_dichotoma_M_contig1176_1430_1

166. 2.4.1.198-RXN
   UDP-N-acetyl-α-D-glucosamine + a 1-phosphatidyl-1D-myo-inositol => a 6-(N-acetyl-α-D-glucosaminyl)-1-phosphatidyl-1D-myo-inositol + UDP + H+  (cytosol)
   Genes: (D_dichotoma_M_contig2603_8992_1) or (D_dichotoma_M_contig716_18063_1) or (D_dichotoma_M_contig6_16849_1) or (D_dichotoma_M_contig523_15721_1) or (D_dichotoma_M_contig6_16850_1) or (D_dichotoma_M_contig6_16849_1 and D_dichotoma_M_contig6_16850_1) or (D_dichotoma_M_contig573_16518_1) or (D_dichotoma_M_contig2454_8419_1)